# Lipid metabolism > sphingolipid biosynthesis > ceramide kinase

Organism: Punica granatum
Source: MapMan bin assignment (PLAZA 5.0)

Genes assigned to this bin (1):
- PGR142G3417

Identifier: 5.4.13
Parent bin: Lipid metabolism > sphingolipid biosynthesis
